Caprolactam degradation - Mycolicibacterium holsaticum
KEGG pathway mhol00930
Organism: Mycolicibacterium holsaticum (Prokaryotes > Bacteria > Actinomycetota > Mycolicibacterium)
Derived from the reference map by orthology, which does not show that the pathway is active here.
Only part of this genome's gene assignments is listed here.
Class: Metabolism > Xenobiotics biodegradation and metabolism

Reactions:
* 5-Carboxy-2-pentenoyl-CoA => (3S)-3-Hydroxyadipyl-CoA. 5-Carboxy-2-pentenoyl-CoA + H2O <=> (3S)-3-Hydroxyadipyl-CoA (R06942, EC 4.2.1.17). Catalysed by enoyl-CoA hydratase: K3U96_05770, K3U96_08995, K3U96_14140, K3U96_17480; 3-hydroxyacyl-CoA dehydrogenase / enoyl-CoA hydratase / 3-hydroxybutyryl-CoA epimerase: K3U96_04230.
* (3S)-3-Hydroxyadipyl-CoA => 3-Oxoadipyl-CoA. (3S)-3-Hydroxyadipyl-CoA + NAD+ <=> 3-Oxoadipyl-CoA + NADH + H+ (R06941, EC 1.1.1.35). Catalysed by 3-hydroxyacyl-CoA dehydrogenase / enoyl-CoA hydratase / 3-hydroxybutyryl-CoA epimerase: K3U96_04230.
